Glycerophospholipid metabolism in Nonomuraea turkmeniaca

Class: Membrane lipid metabolism. Proteins placed by automatic annotation (unreviewed entries).

Member: glycerol-3-phosphate dehydrogenase [NAD(P)(+)] (EC 1.1.1.94); glycerol-3-phosphate dehydrogenase (NAD(+)) (EC 1.1.1.8). Genes: gpsA (ETD86_14905, A0A5S4FLI2)
  sn-glycerol 3-phosphate + NAD(+) = dihydroxyacetone phosphate + NADH + H(+) [RHEA:11092]
  sn-glycerol 3-phosphate + NADP(+) = dihydroxyacetone phosphate + NADPH + H(+) [RHEA:11096]
